Pathway: Nicotinate and nicotinamide metabolism - Leuconostoc koreense
KEGG pathway lkn00760
Organism: Leuconostoc koreense (Prokaryotes > Bacteria > Bacilli > Leuconostoc)
Projected from a reference pathway through KEGG orthologs, so not all of it need apply to this organism.
Only part of this genome's gene assignments is listed here.
Class: Metabolism > Metabolism of cofactors and vitamins

[Reactions]
Deamino-NAD+ => NAD+. ATP + Deamino-NAD+ + Ammonia <=> AMP + Diphosphate + NAD+ (R00189, EC 6.3.1.5). Catalysed by NAD+ synthase: nadE (FGL74_02530).
Nicotinate D-ribonucleotide <=> Nicotinate. Nicotinate D-ribonucleotide + Diphosphate + ADP + Orthophosphate <=> Nicotinate + 5-Phospho-alpha-D-ribose 1-diphosphate + ATP + H2O + H+ (R01724, EC 6.3.4.21). Catalysed by nicotinate phosphoribosyltransferase: FGL74_02525.
